Protein homeostasis > autophagy > phagophore expansion > membrane shuttling > ATG9-2-18 membrane-recruiting complex
Dioscorea dumetorum, MapMan bin assignment (PLAZA 5.0)

Identifier: 19.3.3.5.1
Parent bin: Protein homeostasis > autophagy > phagophore expansion > membrane shuttling
Child terms with annotated genes: Protein homeostasis > autophagy > phagophore expansion > membrane shuttling > ATG9-2-18 membrane-recruiting complex > component ATG9 (3); Protein homeostasis > autophagy > phagophore expansion > membrane shuttling > ATG9-2-18 membrane-recruiting complex > component ATG2 (1); Protein homeostasis > autophagy > phagophore expansion > membrane shuttling > ATG9-2-18 membrane-recruiting complex > component ATG18 (14)

Protein homeostasis > autophagy > phagophore expansion > membrane shuttling > ATG9-2-18 membrane-recruiting complex > component ATG9 (3):
- DDU588G0006
- DDU590G0001
- DDU689G0021

Protein homeostasis > autophagy > phagophore expansion > membrane shuttling > ATG9-2-18 membrane-recruiting complex > component ATG2 (1):
- DDU693G0254

Protein homeostasis > autophagy > phagophore expansion > membrane shuttling > ATG9-2-18 membrane-recruiting complex > component ATG18 (14):
DDU009G0022, DDU031G0014, DDU043G0007, DDU256G0105, DDU256G0228, DDU330G0016, DDU431G0025, DDU477G0290, DDU506G0211, DDU509G0287, DDU524G0250, DDU524G0585, DDU693G0036, DDU845G0042
